Pathway: Glyoxylate and dicarboxylate metabolism - Mangrovimonas sp. YM274
KEGG pathway mang00630
Organism: Mangrovimonas sp. YM274 (Prokaryotes > Bacteria > Bacteroidota > Mangrovimonas)
The steps and any description are KEGG's general ones. This genome's genes are matched to them by orthology.
Class: Metabolism > Carbohydrate metabolism

Glyoxylate cycle (module M00012, partly present)
(1) Acetyl-CoA + Oxaloacetate <=> Citrate. Citrate + CoA <=> Acetyl-CoA + H2O + Oxaloacetate (R00351, EC 2.3.3.1). Catalysed by citrate synthase: RBH95_12580.
(2) Citrate <=> cis-Aconitate. Citrate <=> cis-Aconitate + H2O (R01325, EC 4.2.1.3). Catalysed by aconitate hydratase: RBH95_06565; aconitate hydratase 2 / 2-methylisocitrate dehydratase: RBH95_06560.
(3) cis-Aconitate <=> Isocitrate. Isocitrate <=> cis-Aconitate + H2O (R01900, EC 4.2.1.3). Catalysed by aconitate hydratase: RBH95_06565; aconitate hydratase 2 / 2-methylisocitrate dehydratase: RBH95_06560.
(4) Isocitrate => Glyoxylate. Reaction R00479. No gene is listed for this step.
(5) Acetyl-CoA + Glyoxylate => (S)-Malate. Reaction R00472 or R00473 then R10612. No gene is listed for this step.
(6) (S)-Malate <=> Oxaloacetate. (S)-Malate + NAD+ <=> Oxaloacetate + NADH + H+ (R00342, EC 1.1.1.37). Catalysed by malate dehydrogenase: mdh (RBH95_12420).

Propanoyl-CoA metabolism, propanoyl-CoA => succinyl-CoA (module M00741, partly present)
(1) Propanoyl-CoA => (S)-Methylmalonyl-CoA. ATP + Propanoyl-CoA + HCO3- <=> ADP + Orthophosphate + (S)-Methylmalonyl-CoA (R01859, EC 6.4.1.3). Catalysed by propionyl-CoA carboxylase beta subunit: RBH95_09880.
(2) (S)-Methylmalonyl-CoA => (R)-Methylmalonyl-CoA. (R)-Methylmalonyl-CoA <=> (S)-Methylmalonyl-CoA (R02765, EC 5.1.99.1). Catalysed by methylmalonyl-CoA/ethylmalonyl-CoA epimerase: mce (RBH95_01130), mce (RBH95_08085).
(3) (R)-Methylmalonyl-CoA <=> Succinyl-CoA (R00833, EC 5.4.99.2). Catalysed by methylmalonyl-CoA mutase: scpA (RBH95_08050), RBH95_08055, RBH95_11615, scpA (RBH95_11625).

Further reactions
- Acetyl-CoA => Acetoacetyl-CoA. 2 Acetyl-CoA <=> CoA + Acetoacetyl-CoA (R00238, EC 2.3.1.9). Catalysed by acetyl-CoA C-acetyltransferase: RBH95_09665.
- (2S)-Ethylmalonyl-CoA <=> (2R)-Ethylmalonyl-CoA (R09979, EC 5.1.99.1). Catalysed by methylmalonyl-CoA/ethylmalonyl-CoA epimerase: mce.
- 2-Phosphoglycolate => Glycolate. 2-Phosphoglycolate + H2O <=> Glycolate + Orthophosphate (R01334, EC 3.1.3.18). Catalysed by phosphoglycolate phosphatase: RBH95_06715.
- Glycine => L-Serine. 5,10-Methylenetetrahydrofolate + Glycine + H2O <=> Tetrahydrofolate + L-Serine (R00945, EC 2.1.2.1). Catalysed by glycine hydroxymethyltransferase: glyA (RBH95_10515).
- Glycine => Ammonia. Glycine + Tetrahydrofolate + NAD+ <=> 5,10-Methylenetetrahydrofolate + Ammonia + CO2 + NADH + H+ (R01221, EC 1.4.1.27). Catalysed by glycine cleavage system P protein (glycine dehydrogenase): gcvP (RBH95_04755); dihydrolipoyl dehydrogenase: lpdA (RBH95_08405), lpdA (RBH95_10405); glycine cleavage system T protein (aminomethyltransferase): gcvT (RBH95_09980); glycine cleavage system H protein: gcvH (RBH95_03290).
- L-Glutamate => L-Glutamine. ATP + L-Glutamate + Ammonia <=> ADP + Orthophosphate + L-Glutamine (R00253, EC 6.3.1.2). Catalysed by glutamine synthetase: RBH95_12265, RBH95_12270.
- Acetate => Acetyl-CoA. ATP + Acetate + CoA <=> AMP + Diphosphate + Acetyl-CoA (R00235, EC 6.2.1.1). Catalysed by acetyl-CoA synthetase: acs (RBH95_08335).
- 4-Hydroxy-2-oxoglutarate <=> Pyruvate + Glyoxylate (R00470, EC 4.1.3.42). Catalysed by 2-dehydro-3-deoxyphosphogluconate aldolase / (4S)-4-hydroxy-2-oxoglutarate aldolase: RBH95_01525.
- N-Formylderivatives => Formate. N-Formyl-L-glutamate + H2O <=> Formate + L-Glutamate (R00525, EC 3.5.1.68). Catalysed by N-formylglutamate deformylase: RBH95_04880.

Modules complete in this genome
- Glycine cleavage system (M00621)
